Pathway: alpha-Linolenic acid metabolism - Prescottella defluvii
KEGG pathway pdef00592
Organism: Prescottella defluvii (Prokaryotes > Bacteria > Actinomycetota > Prescottella)
Genes are placed on KEGG's reference pathway by orthology. The organism may not use every step.
Only part of this genome's gene assignments is listed here.
Class: Metabolism > Lipid metabolism

## Reactions
3-Oxo-OPC8-CoA => OPC6-CoA. OPC6-CoA + Acetyl-CoA <=> CoA + 3-Oxo-OPC8-CoA (R07891, EC 2.3.1.16). Catalysed by acetyl-CoA acyltransferase: P9209_28205.
3-Oxo-OPC6-CoA => OPC4-CoA. OPC4-CoA + Acetyl-CoA <=> CoA + 3-Oxo-OPC6-CoA (R07895, EC 2.3.1.16). Catalysed by acetyl-CoA acyltransferase: P9209_28205.
3-Oxo-OPC4-CoA => (+)-7-Isojasmonic acid CoA. (+)-7-Isojasmonic acid CoA + Acetyl-CoA <=> CoA + 3-Oxo-OPC4-CoA (R07899, EC 2.3.1.16). Catalysed by acetyl-CoA acyltransferase: P9209_28205.
